EMBL GEMs Vibrio vulnificus CECT 4999: Methylglyoxal Metabolism
Organism: Vibrio vulnificus CECT 4999
4 reactions and 8 genes.
The model file names no subsystems; reactions are grouped by the subsystem or pathway that their identifiers have in BiGG, VMH, KEGG or MetaCyc, so a group may be only a fragment of its pathway.

reaction | equation | compartment | EC | gene rule | PMID
Methylglyoxal synthase | Dihydroxyacetone phosphate => Methylglyoxal + Phosphate | cytosol | 4.2.3.3 | WP_017422587.1 (can also be spontaneous) | -
Aldose reductase (methylglyoxal) | H+ + Methylglyoxal + NADPH => Acetol + NADP+ | cytosol | 1.1.1.- | WP_017422645.1 or WP_039452683.1 | -
Lactoylglutathione lyase | Reduced glutathione + Methylglyoxal => (R)-S-Lactoylglutathione | cytosol | 4.4.1.5 | WP_017428863.1 or WP_039446424.1 or WP_039451560.1 | -
Hydroxyacylglutathione hydrolase | H2O + (R)-S-Lactoylglutathione => Reduced glutathione + H+ + D-Lactate | cytosol | 3.1.2.6 | WP_011079785.1 or WP_013572043.1 | -

Genes: WP_017422645.1, WP_039452683.1, WP_011079785.1, WP_013572043.1, WP_017428863.1, WP_039446424.1, WP_039451560.1, WP_017422587.1